Organism: Amycolatopsis suaedae. Proteins placed by automatic annotation (unreviewed entries).

Sub-pathway: L-ectoine from L-aspartate 4-semialdehyde
Step 1 of 3: diaminobutyrate--2-oxoglutarate transaminase (EC 2.6.1.76). Genes: ectB (EWH70_22605, A0A4V2ELJ1)
  L-2,4-diaminobutanoate + 2-oxoglutarate = L-aspartate 4-semialdehyde + L-glutamate [RHEA:11160]
Step 2 of 3: diaminobutyrate acetyltransferase (EC 2.3.1.178). Genes: ectA (EWH70_22600, A0A4Q7J6V4)
  L-2,4-diaminobutanoate + acetyl-CoA = (2S)-4-acetamido-2-aminobutanoate + CoA + H(+) [RHEA:16901]
Step 3 of 3: ectoine synthase (EC 4.2.1.108). Genes: ectC (EWH70_22610, A0A4Q7J4V9)
  (2S)-4-acetamido-2-aminobutanoate = L-ectoine + H2O [RHEA:17281]

Pathway: ectoine biosynthesis (amine and polyamine biosynthesis) in Amycolatopsis suaedae.
